# Lus10008007.g targets

Organism: Linum usitatissimum
Source: PlantRegMap
Method: promoter motif matches that lie in conserved elements or pass the FunTFBS conservation filter

Targets with a functional binding site (FunTFBS) (16):
Lus10018848.g, Lus10015660.g, Lus10031575.g, Lus10027986.g, Lus10004336.g, Lus10014994.g, Lus10015217.g, Lus10042513.g, Lus10008374.g, Lus10011138.g, Lus10025931.g, Lus10017687.g, Lus10013364.g, Lus10002739.g, Lus10023018.g, Lus10037386.g
